Organism: Setaria viridis
Source: MapMan bin assignment (PLAZA 5.0)

Genes assigned to this bin (3):
- LOC117851483 (galactan beta-1,4-galactosyltransferase GALS1)
- LOC117854111 (galactan beta-1,4-galactosyltransferase GALS1)
- LOC117862135 (galactan beta-1,4-galactosyltransferase GALS1)

MapMan bin: Cell wall organisation > pectin > rhamnogalacturonan I > biosynthesis > beta-1,4-galactosyltransferase
Identifier: 21.3.2.1.3
Parent bin: Cell wall organisation > pectin > rhamnogalacturonan I > biosynthesis
